Glutathione metabolism in Photobacterium phosphoreum
Subsystem of Photobacterium_phosphoreum_S19_bc15_testmultiplegenomes (TheMEMOLab/SalmonMicrobialGenomeAtlas_SMGA), a genome-scale metabolic model of Photobacterium phosphoreum. It holds 7 reactions and 12 genes.

reaction | equation | compartment | EC | gene rule | PMID
5GLUP5T1: (5-Glutamyl)-peptide:amino-acid 5-glutamyltransferase | L-3-Cyanoalanine + L-glutamate + proton <=> gamma-Glutamyl-beta-cyanoalanine + Water | cytosol | - | Photobacterium_phosphoreum_S19_bc15__testmultiplegenomes.RAST.CDS.246 or Photobacterium_phosphoreum_S19_bc15__testmultiplegenomes.RAST.CDS.245 | -
5GLUP5T2: (5-Glutamyl)-peptide:amino-acid 5-glutamyltransferase | L-3-Cyanoalanine + L-glutamate + 2 proton => gamma-Glutamyl-3-aminopropiononitrile + Carbon dioxide + Water | cytosol | - | Photobacterium_phosphoreum_S19_bc15__testmultiplegenomes.RAST.CDS.246 or Photobacterium_phosphoreum_S19_bc15__testmultiplegenomes.RAST.CDS.245 | -
AMPTASECG: Alanyl Aminopeptidase (Cys-Gly) | L-cysteinylglycine + Water => L-cysteine + Glycine | cytosol | 3.4.11.1, 3.4.11.2, 3.4.11.23 | Photobacterium_phosphoreum_S19_bc15__testmultiplegenomes.RAST.CDS.927 or Photobacterium_phosphoreum_S19_bc15__testmultiplegenomes.RAST.CDS.1914 or (Photobacterium_phosphoreum_S19_bc15__testmultiplegenomes.RAST.CDS.3462 or Photobacterium_phosphoreum_S19_bc15__testmultiplegenomes.RAST.CDS.3011) or (Photobacterium_phosphoreum_S19_bc15__testmultiplegenomes.RAST.CDS.2772 or Photobacterium_phosphoreum_S19_bc15__testmultiplegenomes.RAST.CDS.2773) | -
GLUCYS: Gamma-Glutamylcysteine Synthetase | ATP + L-cysteine + L-glutamate => ADP + gamma-L-Glutamyl-L-cysteine + proton + hydrogenphosphate | cytosol | 6.3.2.2 | Photobacterium_phosphoreum_S19_bc15__testmultiplegenomes.RAST.CDS.858 | -
GTHS: Glutathione Synthetase | ATP + gamma-L-Glutamyl-L-cysteine + Glycine => ADP + Reduced glutathione + proton + hydrogenphosphate | cytosol | 6.3.2.3 | Photobacterium_phosphoreum_S19_bc15__testmultiplegenomes.RAST.CDS.2547 or Photobacterium_phosphoreum_S19_bc15__testmultiplegenomes.RAST.CDS.776 | -
GTHRD: glutathione disulfide reductase | 2 Reduced glutathione + Nicotinamide adenine dinucleotide phosphate <=> Oxidized glutathione + proton + Nicotinamide adenine dinucleotide phosphate - reduced | cytosol | - | Photobacterium_phosphoreum_S19_bc15__testmultiplegenomes.RAST.CDS.392 | -
GGTA: Gamma-glutamyltransferase | L-cysteinylglycine + L-glutamate => Reduced glutathione + Water | cytosol | - | Photobacterium_phosphoreum_S19_bc15__testmultiplegenomes.RAST.CDS.245 or Photobacterium_phosphoreum_S19_bc15__testmultiplegenomes.RAST.CDS.246 | -